# Carbon fixation pathways in prokaryotes - Macrococcus sp. IME1552
KEGG pathway macr00720
Organism: Macrococcus sp. IME1552 (Prokaryotes > Bacteria > Bacilli > Macrococcus)
Genes are placed on KEGG's reference pathway by orthology. The organism may not use every step.
Class: Metabolism > Energy metabolism

Carbon fixation is an important pathway for autotrophs living in various environments. Plants and cyanobacteria fix CO2 as organic compounds using solar energy mainly by the reductive pentose phosphate cycle (also called Calvin cycle, Calvin-Benson cycle, or Calvin-Benson-Bassham cycle). There are, at least, five additional carbon fixation pathways known to exist in autotrophic bacteria and archaea, which differ in reducing compounds, energy source, and oxygen sensitivity of enzymes. (i) The reductive citric acid cycle (Arnon-Buchanan cycle) is found in microaerophiles and anaerobes, such as green sulfur bacteria. In one complete turn of this cycle, four molecules of CO2 are fixed by the enzymes that are sensitive to oxygen, resulting in the production of one molecule of oxaloacetate, which is itself an intermediate of the cycle. (ii) The reductive acetyl-CoA pathway (Wood-Ljungdahl pathway) is found in strictly anaerobic bacteria and archaea (Proteobacteria, Planctomycetes, Spirochaetes, and Euryarchaeota), some of which are methane-forming. A bifunctional enzyme, carbon monoxide dehydrogenase/acetyl-CoA synthase, catalyzes the reactions from CO2 to CO and from CO2 to a methyl group, and then to generate acetyl-CoA. (iii) The 3-hydroxypropionate bicycle is found in some green non-sulphur bacteria of the family Chloroflexaceae. In one complete turn of this bicycle, three molecules of bicarbonate are converted into one molecule of pyruvate. In addition, this bicycle provides the secondary benefit of useful intermediates for biosynthesis: acetyl-CoA, glyoxylate, and succinyl-CoA. (iv) The hydroxypropionate-hydroxybutyrate cycle is found in aerobic Crenarchaeota, Acidianus, Metallosphaera, and Sulfolobales. Some of the intermediates and the carboxylation reactions are the same as in the 3-hydroxypropionate bicycle. One complete turn of this cycle generates two molecules of acetyl-CoA, one of which is reutilized in the the cycle and the other is removed for cell material biosynthesis. (v) The dicarboxylate-hydroxybutyrate cycle was named after its intermediates: succinate (a kind of dicarboxylate) and hydroxybutyrate. This cycle has been found only in Ignicoccus hospitals, a strictly anaerobic hyperthermophilic archaea. Recent genome study suggests that this cycle may exist in Desulfurococcales (to which Ignicoccus belongs) and Thermoproteales (a taxon close to the origin of archaea). The first half of the cycle, from acetyl-CoA to succinate-CoA, corresponds to the reductive citric acid cycle and the latter half of the cycle, from succinate-CoA to two molecules of acetyl-CoA, corresponds to the hydroxypropionate-hydroxybutyrate cycle.

Phosphate acetyltransferase-acetate kinase pathway, acetyl-CoA => acetate (module M00579, complete in this genome)
Step 1: Acetyl-CoA <=> Acetyl phosphate. Acetyl-CoA + Orthophosphate <=> CoA + Acetyl phosphate (R00230, EC 2.3.1.8). Catalysed by phosphate acetyltransferase: BHM04_11560.
Step 2: Acetyl phosphate <=> Acetate. ATP + Acetate <=> ADP + Acetyl phosphate (R00315, EC 2.7.2.1). Catalysed by acetate kinase: BHM04_01975.

Reductive citrate cycle (Arnon-Buchanan cycle) (module M00173, partly present)
Step 1: Acetyl-CoA => Pyruvate. 2 Reduced ferredoxin + Acetyl-CoA + CO2 + 2 H+ <=> 2 Oxidized ferredoxin + Pyruvate + CoA (R01196, EC 1.2.7.11). Catalysed by 2-oxoglutarate/2-oxoacid ferredoxin oxidoreductase subunit alpha: BHM04_04705; 2-oxoglutarate/2-oxoacid ferredoxin oxidoreductase subunit beta: BHM04_04700.
Step 2: Pyruvate => Phosphoenolpyruvate. ATP + Pyruvate + Orthophosphate <=> AMP + Phosphoenolpyruvate + Diphosphate (R00206, EC 2.7.9.1). Catalysed by pyruvate, orthophosphate dikinase: BHM04_08645.
Step 3: Phosphoenolpyruvate => Oxaloacetate. Reaction R00345. No gene is listed for this step.
* Alternative to steps 2-3: Pyruvate => Oxaloacetate. ATP + Pyruvate + HCO3- <=> ADP + Orthophosphate + Oxaloacetate (R00344, EC 6.4.1.1). Catalysed by pyruvate carboxylase: BHM04_05820.
Step 4: Oxaloacetate => (S)-Malate. (S)-Malate + NAD+ <=> Oxaloacetate + NADH + H+ (R00342, EC 1.1.1.37). Catalysed by malate dehydrogenase: BHM04_02065.
Step 5: (S)-Malate <=> Fumarate. (S)-Malate <=> Fumarate + H2O (R01082, EC 4.2.1.2). Catalysed by fumarate hydratase, class II: BHM04_00975.
Step 6: Fumarate <=> Succinate. Quinone + Succinate <=> Hydroquinone + Fumarate (R02164, EC 1.3.5.1). Catalysed by succinate dehydrogenase flavoprotein subunit: BHM04_02325; succinate dehydrogenase iron-sulfur subunit: BHM04_02330; succinate dehydrogenase cytochrome b subunit: BHM04_02320.
Step 7: Succinate => Succinyl-CoA. ATP + Succinate + CoA <=> ADP + Orthophosphate + Succinyl-CoA (R00405, EC 6.2.1.5). Catalysed by succinyl-CoA synthetase alpha subunit: BHM04_05025; succinyl-CoA synthetase beta subunit: BHM04_05030.
Step 8: Succinyl-CoA => 2-Oxoglutarate. 2 Reduced ferredoxin + Succinyl-CoA + CO2 + 2 H+ <=> 2 Oxidized ferredoxin + 2-Oxoglutarate + CoA (R01197, EC 1.2.7.11, 1.2.7.3). Catalysed by 2-oxoglutarate/2-oxoacid ferredoxin oxidoreductase subunit alpha: BHM04_04705; 2-oxoglutarate/2-oxoacid ferredoxin oxidoreductase subunit beta: BHM04_04700.
Step 9: 2-Oxoglutarate => Isocitrate. Isocitrate + NADP+ <=> 2-Oxoglutarate + CO2 + NADPH + H+ (R00267, EC 1.1.1.42). Catalysed by isocitrate dehydrogenase: BHM04_02060.
Step 10: Isocitrate => cis-Aconitate. Isocitrate <=> cis-Aconitate + H2O (R01900, EC 4.2.1.3). Catalysed by aconitate hydratase: BHM04_04325.
Step 11: cis-Aconitate => Citrate. Citrate <=> cis-Aconitate + H2O (R01325, EC 4.2.1.3). Catalysed by aconitate hydratase: BHM04_04325.
Step 12: Citrate => (3S)-Citryl-CoA. Reaction R01322. No gene is listed for this step.
Step 13: (3S)-Citryl-CoA => Oxaloacetate + Acetyl-CoA. Reaction R00354. No gene is listed for this step.

Further reactions
* Acetyl-CoA => Malonyl-CoA. ATP + Acetyl-CoA + HCO3- <=> ADP + Orthophosphate + Malonyl-CoA (R00742, EC 6.4.1.2). Catalysed by acetyl-CoA carboxylase, biotin carboxylase subunit: BHM04_03145; acetyl-CoA carboxylase carboxyl transferase subunit alpha: BHM04_02035; acetyl-CoA carboxylase carboxyl transferase subunit beta: BHM04_02030; acetyl-CoA carboxylase biotin carboxyl carrier protein: BHM04_03140.
* Formate + Tetrahydrofolate => 10-Formyltetrahydrofolate. Tetrahydrofolate + Formate + ATP <=> ADP + Orthophosphate + 10-Formyltetrahydrofolate (R00943, EC 6.3.4.3). Catalysed by formate--tetrahydrofolate ligase: BHM04_01845.
* 10-Formyltetrahydrofolate => 5,10-Methenyltetrahydrofolate. 5,10-Methenyltetrahydrofolate + H2O <=> 10-Formyltetrahydrofolate + H+ (R01655, EC 3.5.4.9). Catalysed by methylenetetrahydrofolate dehydrogenase (NADP+) / methenyltetrahydrofolate cyclohydrolase: BHM04_06060.
* 5,10-Methenyltetrahydrofolate => 5,10-Methylenetetrahydrofolate. 5,10-Methylenetetrahydrofolate + NADP+ <=> 5,10-Methenyltetrahydrofolate + NADPH (R01220, EC 1.5.1.5). Catalysed by methylenetetrahydrofolate dehydrogenase (NADP+) / methenyltetrahydrofolate cyclohydrolase: BHM04_06060.
* Acetate => Acetyl-CoA. ATP + Acetate + CoA <=> AMP + Diphosphate + Acetyl-CoA (R00235, EC 6.2.1.1). Catalysed by acetyl-CoA synthetase: BHM04_01840.

Modules complete in this genome
* Phosphate acetyltransferase-acetate kinase pathway, acetyl-CoA => acetate (M00579)
